# Histidine metabolism - Sphingomonas piscis
KEGG pathway spii00340
Organism: Sphingomonas piscis (Prokaryotes > Bacteria > Alphaproteobacteria > Sphingomonas)
The steps and any description are KEGG's general ones. This genome's genes are matched to them by orthology.
Class: Metabolism > Amino acid metabolism

Histidine degradation, histidine => N-formiminoglutamate => glutamate (module M00045, complete in this genome)
1. L-Histidine => Urocanate. L-Histidine <=> Urocanate + Ammonia (R01168, EC 4.3.1.3). Catalysed by histidine ammonia-lyase: hutH (G7077_07940).
2. Urocanate => 4-Imidazolone-5-propanoate. 4-Imidazolone-5-propanoate <=> Urocanate + H2O (R02914, EC 4.2.1.49). Catalysed by urocanate hydratase: hutU (G7077_07930).
3. 4-Imidazolone-5-propanoate => N-Formimino-L-glutamate. 4-Imidazolone-5-propanoate + H2O <=> N-Formimino-L-glutamate (R02288, EC 3.5.2.7). Catalysed by imidazolonepropionase: G7077_07920.
4. N-Formimino-L-glutamate => N-Formyl-L-glutamate. Reaction R02286. No gene is listed for this step.
5. N-Formyl-L-glutamate => L-Glutamate. Reaction R00525. No gene is listed for this step.
- Alternative to steps 4-5: N-Formimino-L-glutamate => L-Glutamate. N-Formimino-L-glutamate + H2O <=> L-Glutamate + Formamide (R02285, EC 3.5.3.8). Catalysed by formiminoglutamase: G7077_07915.

Histidine biosynthesis, PRPP => histidine (module M00026, partly present)
1. 5-Phospho-alpha-D-ribose 1-diphosphate <=> 1-(5-Phospho-D-ribosyl)-ATP. 1-(5-Phospho-D-ribosyl)-ATP + Diphosphate <=> ATP + 5-Phospho-alpha-D-ribose 1-diphosphate (R01071, EC 2.4.2.17). Catalysed by ATP phosphoribosyltransferase: G7077_00995.
2. 1-(5-Phospho-D-ribosyl)-ATP => Phosphoribosyl-AMP. 1-(5-Phospho-D-ribosyl)-ATP + H2O <=> Phosphoribosyl-AMP + Diphosphate (R04035, EC 3.6.1.31). Catalysed by phosphoribosyl-AMP cyclohydrolase / phosphoribosyl-ATP pyrophosphohydrolase: G7077_00965.
3. Phosphoribosyl-AMP => 5-(5-Phospho-D-ribosylaminoformimino)-1-(5-phosphoribosyl)-imidazole-4-carboxamide. Phosphoribosyl-AMP + H2O <=> 5-(5-Phospho-D-ribosylaminoformimino)-1-(5-phosphoribosyl)-imidazole-4-carboxamide (R04037, EC 3.5.4.19). Catalysed by phosphoribosyl-AMP cyclohydrolase / phosphoribosyl-ATP pyrophosphohydrolase: G7077_00965.
4. 5-(5-Phospho-D-ribosylaminoformimino)-1-(5-phosphoribosyl)-imidazole-4-carboxamide <=> N-(5'-Phospho-D-1'-ribulosylformimino)-5-amino-1-(5''-phospho-D-ribosyl)-4-imidazolecarboxamide (R04640, EC 5.3.1.16). Catalysed by phosphoribosylformimino-5-aminoimidazole carboxamide ribotide isomerase: G7077_00975.
5. N-(5'-Phospho-D-1'-ribulosylformimino)-5-amino-1-(5''-phospho-D-ribosyl)-4-imidazolecarboxamide => D-erythro-1-(Imidazol-4-yl)glycerol 3-phosphate. N-(5'-Phospho-D-1'-ribulosylformimino)-5-amino-1-(5''-phospho-D-ribosyl)-4-imidazolecarboxamide + L-Glutamine <=> D-erythro-1-(Imidazol-4-yl)glycerol 3-phosphate + 1-(5'-Phosphoribosyl)-5-amino-4-imidazolecarboxamide + L-Glutamate (R04558, EC 4.3.2.10). Catalysed by imidazole glycerol-phosphate synthase subunit HisF: hisF (G7077_00970); imidazole glycerol-phosphate synthase subunit HisH: hisH (G7077_00980).
6. D-erythro-1-(Imidazol-4-yl)glycerol 3-phosphate => 3-(Imidazol-4-yl)-2-oxopropyl phosphate. D-erythro-1-(Imidazol-4-yl)glycerol 3-phosphate <=> 3-(Imidazol-4-yl)-2-oxopropyl phosphate + H2O (R03457, EC 4.2.1.19). Catalysed by imidazoleglycerol-phosphate dehydratase / histidinol-phosphatase: hisB (G7077_00985).
7. 3-(Imidazol-4-yl)-2-oxopropyl phosphate <=> L-Histidinol phosphate. Reaction R03243. No gene is listed for this step.
8. L-Histidinol phosphate => L-Histidinol. L-Histidinol phosphate + H2O <=> L-Histidinol + Orthophosphate (R03013, EC 3.1.3.15). Catalysed by imidazoleglycerol-phosphate dehydratase / histidinol-phosphatase: hisB.
9. L-Histidinol => L-Histidinal. L-Histidinol + NAD+ <=> L-Histidinal + NADH + H+ (R03012, EC 1.1.1.23). Catalysed by histidinol dehydrogenase: hisD (G7077_00990).
10. L-Histidinal => L-Histidine. L-Histidinal + H2O + NAD+ <=> L-Histidine + NADH + H+ (R01163, EC 1.1.1.23). Catalysed by histidinol dehydrogenase: hisD.

Further reactions
- L-Histidine => Hercynine. L-Histidine + 3 S-Adenosyl-L-methionine + H+ <=> Hercynine + 3 S-Adenosyl-L-homocysteine (R01169, EC 2.1.1.44). Catalysed by L-histidine Nalpha-methyltransferase: egtD (G7077_05970).

Modules complete in this genome
- Histidine degradation, histidine => N-formiminoglutamate => glutamate (M00045)
